One subsystem of AGORA2 Anaerostipes hadrus ERR2221199, a genome-scale metabolic model of Anaerostipes hadrus ERR2221199, version 2.01: 7 reactions and 6 genes.

reaction | equation | compartment | EC | gene rule | PMID
Erythrose 4-phosphate dehydrogenase | D-Erythrose 4-phosphate + H2O + NAD+ <-> 4-Phospho-D-erythronate + 2 H+ + NADH | cytosol | 1.2.1.72 | ERR2221199.contigs.RAST.CDS.362 | -
Pyridoxine biosynthesis glutamine amidotransferase | Glyceraldehyde 3-phosphate + L-glutamine + D-ribulose 5-phosphate(2-) -> L-glutamate + 3 H2O + H+ + phosphate + Pyridoxal 5-phosphate | cytosol | 2.4.2.- | ERR2221199.contigs.RAST.CDS.590 or ERR2221199.contigs.RAST.CDS.589 | -
O-Phospho-4-hydroxy-L-threonine:2-oxoglutarate aminotransferase | L-glutamate + 2-Oxo-3-hydroxy-4-phosphobutanoate <-> 2-Oxoglutarate + O-Phospho-4-hydroxy-L-threonine | cytosol | 2.6.1.52 | ERR2221199.contigs.RAST.CDS.1761 | -
4-Hydroxy-L-threonine synthase | H2O + O-Phospho-4-hydroxy-L-threonine -> 4-Hydroxy-L-threonine + phosphate | cytosol | 4.2.3.1 | ERR2221199.contigs.RAST.CDS.926 | -
Pyridoxamine Kinase | ATP + Pyridoxamine -> ADP + H+ + Pyridoxamine 5-phosphate | cytosol | 2.7.1.35 | ERR2221199.contigs.RAST.CDS.1358 | -
Pyridoxal Kinase | ATP + Pyridoxal -> ADP + H+ + Pyridoxal 5-phosphate | cytosol | 2.7.1.35 | ERR2221199.contigs.RAST.CDS.1358 | -
Pyridoxine Kinase | ATP + Pyridoxine -> ADP + H+ + Pyridoxine 5-phosphate | cytosol | 2.7.1.35 | ERR2221199.contigs.RAST.CDS.1358 | -

Genes: ERR2221199.contigs.RAST.CDS.926, ERR2221199.contigs.RAST.CDS.362, ERR2221199.contigs.RAST.CDS.1761, ERR2221199.contigs.RAST.CDS.590, ERR2221199.contigs.RAST.CDS.589, ERR2221199.contigs.RAST.CDS.1358

Subsystem: Vitamin B6 metabolism